Vitamin B2 metabolism in Herbaspirillum huttiense 1147
Subsystem of AGORA2 Herbaspirillum huttiense 1147, a genome-scale metabolic model of Herbaspirillum huttiense 1147, version 2.01. It holds 13 reactions and 13 genes.
Reactions are grouped by the subsystem they have in other AGORA2 strains.

1. 3,4-Dihydroxy-2-butanone-4-phosphate synthase (DB4PS), EC 4.1.99.12
   D-ribulose 5-phosphate(2-) -> 3,4-dihydroxy-2-butanone 4-phosphate + Formate + proton  (cytoplasm)
   Genes: Herbaspirillum_huttiense_1147__.RAST.CDS.2433 and (Herbaspirillum_huttiense_1147__.RAST.CDS.4546 or Herbaspirillum_huttiense_1147__.RAST.CDS.2433)
   MetaNetX MNXR26412

2. riboflavin synthase (RBFSa), EC 2.5.1.9
   4-(1-D-Ribitylamino)-5-aminouracil + 3,4-dihydroxy-2-butanone 4-phosphate -> 6,7-Dimethyl-8-(1-D-ribityl)lumazine + 2 Water + hydrogenphosphate  (cytoplasm)
   Genes: Herbaspirillum_huttiense_1147__.RAST.CDS.1032 or Herbaspirillum_huttiense_1147__.RAST.CDS.2434
   MetaNetX MNXR82301

3. riboflavin synthase (RBFSb), EC 2.5.1.9
   2 6,7-Dimethyl-8-(1-D-ribityl)lumazine -> 4-(1-D-Ribitylamino)-5-aminouracil + Riboflavin  (cytoplasm)
   Genes: Herbaspirillum_huttiense_1147__.RAST.CDS.2383
   MetaNetX MNXR84099

4. Riboflavin Kinase (RBFK), EC 2.7.1.26
   ATP + Riboflavin -> ADP + FMN + proton  (cytoplasm)
   Genes: Herbaspirillum_huttiense_1147__.RAST.CDS.3892 and Herbaspirillum_huttiense_1147__.RAST.CDS.3892
   KEGG R00549; MetaNetX MNXR103429

5. FMN Adenylyltransferase (FMNAT), EC 2.7.7.2
   ATP + FMN + proton -> Flavin adenine dinucleotide oxidized + Diphosphate  (cytoplasm)
   Genes: Herbaspirillum_huttiense_1147__.RAST.CDS.3892 and Herbaspirillum_huttiense_1147__.RAST.CDS.3892
   Rhea 17240; KEGG R00161; MetaNetX MNXR95501

6. FMN reductase (FMNRx), EC 1.5.1.29
   FMN + proton + Nicotinamide adenine dinucleotide - reduced -> Reduced FMN + Nicotinamide adenine dinucleotide  (cytoplasm)
   Genes: Herbaspirillum_huttiense_1147__.RAST.CDS.1364
   MetaNetX MNXR69003

7. Ferroxidase (FERO), EC 1.16.3.1
   4 Fe2+ + 4 proton + O2 -> 4 Fe3+ + 2 Water  (cytoplasm)
   Genes: Herbaspirillum_huttiense_1147__.RAST.CDS.3296 or Herbaspirillum_huttiense_1147__.RAST.CDS.3745
   MetaNetX MNXR2250

8. GTP cyclohydrolase II (GTPCII), EC 3.5.4.25
   GTP + 3 Water -> 2,5-Diamino-6-hydroxy-4-(5-phosphoribosylamino)-pyrimidine + Formate + 2 proton + Diphosphate  (cytoplasm)
   Genes: Herbaspirillum_huttiense_1147__.RAST.CDS.4546 or Herbaspirillum_huttiense_1147__.RAST.CDS.2433
   MetaNetX MNXR2835

9. diaminohydroxyphosphoribosylaminopyrimidine deaminase (DHPPDA), EC 3.5.4.26
   2,5-Diamino-6-hydroxy-4-(5-phosphoribosylamino)-pyrimidine + Water + proton -> 5-Amino-6-(5-phosphoribosylamino)uracil + Ammonium  (cytoplasm)
   Genes: Herbaspirillum_huttiense_1147__.RAST.CDS.2384 and Herbaspirillum_huttiense_1147__.RAST.CDS.2384
   MetaNetX MNXR82287

10. 5-amino-6-(5-phosphoribosylamino)uracil reductase (APRAUR), EC 1.1.1.193
   5-Amino-6-(5-phosphoribosylamino)uracil + proton + Nicotinamide adenine dinucleotide phosphate - reduced -> 5-Amino-6-(5-phosphoribitylamino)uracil + Nicotinamide adenine dinucleotide phosphate  (cytoplasm)
   Genes: Herbaspirillum_huttiense_1147__.RAST.CDS.2384
   MetaNetX MNXR745

11. pyrimidine phosphatase (PMDPHT), EC 3.1.3.-
   5-Amino-6-(5-phosphoribitylamino)uracil + Water -> 4-(1-D-Ribitylamino)-5-aminouracil + hydrogenphosphate  (cytoplasm)
   MetaNetX MNXR4352

12. GTP diphosphokinase (GTPDPK), EC 2.7.6.5
   ATP + GTP -> AMP + Guanosine 3-diphosphate 5-triphosphate + proton  (cytoplasm)
   Genes: Herbaspirillum_huttiense_1147__.RAST.CDS.1025 or Herbaspirillum_huttiense_1147__.RAST.CDS.865
   MetaNetX MNXR69192

13. 5-Nucleotidase (dTMP) (NTD5_a), EC 3.1.3.35, 3.1.3.5, 3.1.3.89
   Water + NMN -> hydrogenphosphate + N-Ribosylnicotinamide  (cytoplasm)
   Genes: Herbaspirillum_huttiense_1147__.RAST.CDS.2701
   MetaNetX MNXR15016

Genes: Herbaspirillum_huttiense_1147__.RAST.CDS.2384, Herbaspirillum_huttiense_1147__.RAST.CDS.2433, Herbaspirillum_huttiense_1147__.RAST.CDS.4546, Herbaspirillum_huttiense_1147__.RAST.CDS.3296, Herbaspirillum_huttiense_1147__.RAST.CDS.3745, Herbaspirillum_huttiense_1147__.RAST.CDS.3892, Herbaspirillum_huttiense_1147__.RAST.CDS.1364, Herbaspirillum_huttiense_1147__.RAST.CDS.1025, Herbaspirillum_huttiense_1147__.RAST.CDS.865, Herbaspirillum_huttiense_1147__.RAST.CDS.2701, Herbaspirillum_huttiense_1147__.RAST.CDS.1032, Herbaspirillum_huttiense_1147__.RAST.CDS.2434, Herbaspirillum_huttiense_1147__.RAST.CDS.2383